# Spock2
Organism: Rattus norvegicus (translated from human by orthology)
Evidence: text mining, prediction, high-throughput screens or automatic expansion of pathway diagrams; not curated as such by hand
Identifier: A0A0G2K946

Text-mined or predicted regulation:
1. Transcription factors without a cited paper, each regulates transcription of Spock2: A0A8I5ZMQ8, Egr1, Esr1, Hnf4a, Mitf, Prdm14, Tfap2c [PAZAR, DoRothEA confidence D]; Esr2, Hhex, Maf, Sox13 [ReMap, DoRothEA confidence D]; Ets1, Gata2 [ARACNe-GTEx, PAZAR, DoRothEA confidence D]